Efferocytosis - Oryctolagus cuniculus (rabbit)
KEGG pathway ocu04148
Organism: Oryctolagus cuniculus (rabbit) (Eukaryotes > Animals > Mammals > Lagomorpha)
Genes are placed on KEGG's reference pathway by orthology. The organism may not use every step.
Class: Cellular Processes > Transport and catabolism

Interactions and regulation (reference wiring, genes placed by orthology)
  CASP3 activates XKR8 group (XKR8, XKR9, XKR7, XKR6, XKR4).
  CASP3 inhibits ATP8A1 group (ATP8A1, ATP8A2, ATP11B, ATP11A, ATP11C, 100358094 [DRS2]).
  XKR8 group binds BSG/100339001 [BSG].
  XKR8 group changes state to Phosphatidylserine.
  Phosphatidylserine binds MFGE8, PROS1, TIMD4/HAVCR1/HAVCR2, 100343142 [AGER]/127493058 [AGER] and STAB1/STAB2.
  MFGE8 binds ITGAV.
  ITGAV binds ITGB3/ITGB5.
  ITGB3/ITGB5 binds PTK2.
  PTK2 phosphorylates BCAR1.
  BCAR1 binds CRKL.
  CRKL activates DOCK1 by binding.
  DOCK1 activates RAC1.
  RAC1 activates ABCA1.
  PROS1 binds MERTK and TYRO3.
  MERTK indirectly activates MAPK1/MAPK3.
  MAPK1/MAPK3 indirectly induces expression of PTGS2 and ATP2A1/ATP2A2/ATP2A3.
  PTGS2 indirectly activates Prostaglandin E2.
  Prostaglandin E2 activates PTGER2/PTGER4.
  PTGER2/PTGER4 indirectly activates CREB1.
  CREB1 induces expression of TGFB1/100352301 [TGFB1]/103345448 [TGFB1].
  ATP2A1/ATP2A2/ATP2A3 indirectly inhibits CAMK2G group (CAMK2G, CAMK2D, CAMK2A, CAMK2B).
  CAMK2G group phosphorylates MAPK14 group (MAPK14, MAPK13, MAPK12, MAPK11).
  MAPK14 group phosphorylates MAPKAPK2.
  MAPKAPK2 changes state to ALOX5 (phosphorylation).
  TYRO3 binds ELMO1.
  ELMO1 binds DOCK1.
  TIMD4/HAVCR1/HAVCR2 activates RAC1.
  100343142 [AGER]/127493058 [AGER] binds RAC1.
  STAB1/STAB2 binds GULP1.
  GULP1 activates RAC1.
  ATP8A1 group binds CDC50B/CDC50A/100353038 [TMEM30].
  ATP8A1 group changes state to Phosphatidylserine.
  ATP binds P2RY2/P2RY6/P2RY12.
  UTP binds P2RY2/P2RY6/P2RY12.
  Sphingosine 1-phosphate binds S1PR1.
  S1PR1 activates NFATC2 group (NFATC2, NFATC1, NFATC3, NFATC4).
  NFATC2 group induces expression of HIF1A/ARNT.
  HIF1A/ARNT induces expression of EPO.
  EPO binds EPOR.
  EPOR activates JAK2.
  JAK2 phosphorylates MAPK1/MAPK3.
  MAPK1/MAPK3 activates CEBPB.
  CEBPB induces expression of PPARG.
  PPARG induces expression of MERTK, MFGE8 and CD36.
  CX3CL1 binds CX3CR1.
  CX3CR1 indirectly induces expression of MERTK.
  THBS1 binds CD36.
  CD36 indirectly activates MAP2K1/127489461 [MAP2K1].
  MAP2K1/127489461 [MAP2K1] phosphorylates MAPK1/MAPK3.
  ANO6 group (ANO6, ANO3, ANO4, ANO5) changes state to Phosphatidylserine.
  CALR binds LRP1 and C1QB.
  C1QB binds LRP1 and SCARF1.
  LRP1 binds GULP1.
  SCARF1 binds GULP1.
  CD47/103350560 [CD47] binds 100350239 [SIRPA_B1_G]/100350480 [SIRPA_B1_G]/100351485 [SIRPA_B1_G].
  100350239 [SIRPA_B1_G]/100350480 [SIRPA_B1_G]/100351485 [SIRPA_B1_G] activates PTPN6, PTPN11 and PECAM1.
  PECAM1 activates PTPN6.
  PECAM1 binds PECAM1.
  ADAM17/ADAM10/ADAM9 inhibits MERTK.
  AXL binds ELMO1.
  MEGF11/MEGF10 binds C1QB and GULP1.
  RAB5A group (RAB5A, RAB5B, RAB5C, 127487421 [RAB5B]) binds TGFBRAP1 group (TGFBRAP1, VPS8, VPS11, VPS16, VPS18, VPS33A).
  S-Adenosyl-L-methionine activates DNMT3A.
  DNMT3A indirectly inhibits DUSP5 group (DUSP5, DUSP7, DUSP4, DUSP2, DUSP8, DUSP16).
  DUSP5 group inhibits MAPK1/MAPK3.
  NAD+ activates SIRT1.
  SIRT1 activates PBX1.
  PBX1 induces expression of IL10.
  SLC66A1 changes state to L-Arginine.
  VPS11 group (VPS11, VPS16, VPS18, VPS33A, VPS39, VPS41) binds RAB7A/RAB7B/100350986 [RAB7A].
  LIPA activates NR1H3/NR1H2 and PPARD/PPARG.
  NR1H3/NR1H2 induces expression of ALOX15, ABCA1 and TGFB1/100352301 [TGFB1]/103345448 [TGFB1].
  PLA2G15 activates PPARD/PPARG.

Genes
  PPARD (100008615): peroxisome proliferator activated receptor delta [K04504]
  TGFB1 (100008645): transforming growth factor beta-1 [K13375]
  RAB7A (100008682): ras-related protein Rab-7a [K07897; EC 3.6.5.2]
  IL10 (100008701): interleukin 10 [K05443]
  SGK1 (100008723): serum/glucocorticoid regulated kinase 1 [K13302; EC 2.7.11.1]
  ITGB3 (100008735): integrin subunit beta 3 [K06493]
  ATP11B (100008757): phospholipid-transporting ATPase IF isoform X4 [K26934; EC 7.6.2.1]
  EPO (100008786): erythropoietin [K05437]
  ARG1 (100008814): arginase 1 [K01476; EC 3.5.3.1]
  S1PR1 (100008820): sphingosine-1-phosphate receptor 1 [K04288]
  CD36 (100008825): CD36 molecule [K06259]
  CASP3 (100008840): caspase 3 [K02187; EC 3.4.22.56]
  NFATC3 (100008859): nuclear factor of activated T-cells 3 [K17333]
  CX3CR1 (100008874): CX3C chemokine receptor 1 [K04192]
  PPARG (100008892): peroxisome proliferator activated receptor gamma [K08530]
  ITGAV (100008956): integrin subunit alpha V [K06487]
  PLA2G6 (100008961): phospholipase A2 group VI [K16343; EC 3.1.1.4]
  ARG2 (100008967): arginase 2 [K01476; EC 3.5.3.1]
  ARNT (100008996): aryl hydrocarbon receptor nuclear translocator [K09097]
  CALR (100009050): calreticulin [K08057]
  PTGER4 (100009081): prostaglandin E receptor 4 [K04261]
  ALOX15 (100009114): arachidonate 15-lipoxygenase [K00460; EC 1.13.11.33]
  BSG (100009229): basigin precursor [K06535]
  PTGS2 (100009248): prostaglandin-endoperoxide synthase 2 [K11987; EC 1.14.99.1]
  PROS1 (100009314): protein S [K03908]
  MAP2K1 (100009316): mitogen-activated protein kinase kinase 1 [K04368; EC 2.7.12.2]
  PTGER2 (100009369): prostaglandin E receptor 2 [K04259]
  MAPKAPK2 (100009438): mitogen-activated protein kinase-activated protein kinase 2 [K04443; EC 2.7.11.1]
  LRP1 (100009547): prolow-density lipoprotein receptor-related protein 1 isoform X1 [K04550]
  HIF1A (100009579): hypoxia inducible factor 1 alpha subunit [K08268]
  ATP2A1 (100037716): ATPase sarcoplasmic/endoplasmic reticulum Ca2+ transporting 1 [K05853; EC 7.2.2.10]
  ATP2A2 (100038308): ATPase sarcoplasmic/endoplasmic reticulum Ca2+ transporting 2 [K05853; EC 7.2.2.10]
  CAMK2G (100101556): calcium/calmodulin dependent protein kinase II gamma [K04515; EC 2.7.11.17]
  CAMK2D (100101557): calcium/calmodulin dependent protein kinase II delta [K04515; EC 2.7.11.17]
  ADAM9 (100101585): disintegrin and metalloproteinase domain-containing protein 9 [K06834; EC 3.4.24.-]
  CASP1 (100101588): caspase-1 isoform X1 [K01370; EC 3.4.22.36]
  CASP7 (100101591): caspase 7 [K04397; EC 3.4.22.60]
  ADAM17 (100101613): ADAM metallopeptidase domain 17 [K06059; EC 3.4.24.86]
  ADAM10 (100101614): disintegrin and metalloproteinase domain-containing protein 10 isoform X2 [K06704; EC 3.4.24.81]
  SLC2A1 (100125988): solute carrier family 2 member 1 [K07299]
  ANO6 (100337802): anoctamin-6 isoform X3 [K19500]
  LIPA (100338588): lipase A, lysosomal acid type [K01052; EC 3.1.1.13]
  RAB14 (100338597): RAB14, member RAS oncogene family [K07881]
  100339001: basigin [K06535]
  PTPN11 (100339517): protein tyrosine phosphatase, non-receptor type 11 [K07293; EC 3.1.3.48]
  ANO4 (100339553): anoctamin-4 isoform X3 [K19499]
  RAC1 (100339873): ras-related C3 botulinum toxin substrate 1 (rho family, small GTP binding protein Rac1) [K04392]
  GULP1 (100339980): PTB domain-containing engulfment adapter protein 1 isoform X1 [K23285]
  ANO5 (100340377): anoctamin-5 isoform X1 [K19480]
  CH25H (100341039): cholesterol 25-hydroxylase [K10223; EC 1.14.99.38]
  PBX1 (100341186): pre-B-cell leukemia transcription factor 1 isoform X1 [K09355]
  CPT1C (100341327): carnitine O-palmitoyltransferase 1 [K19524; EC 2.3.1.21]
  CAMK2A (100341507): calcium/calmodulin dependent protein kinase II alpha [K04515; EC 2.7.11.17]
  MAPK14 (100341695): mitogen-activated protein kinase 14 [K04441; EC 2.7.11.24]
  ALOX5 (100341714): arachidonate 5-lipoxygenase [K00461; EC 1.13.11.34]
  MEGF11 (100342064): multiple epidermal growth factor-like domains protein 11 isoform X4 [K24068]
  CRKL (100342327): CRK like proto-oncogene, adaptor protein [K04438]
  DOCK1 (100342405): dedicator of cytokinesis protein 1 isoform X2 [K13708]
  CAMK2B (100342451): calcium/calmodulin dependent protein kinase II beta [K04515; EC 2.7.11.17]
  ATP11A (100342686): phospholipid-transporting ATPase IH isoform X1 [K26934; EC 7.6.2.1]
  TYRO3 (100342822): tyrosine-protein kinase receptor TYRO3 isoform X3 [K05116; EC 2.7.10.1]
  NR1H2 (100342868): oxysterols receptor LXR-beta [K08535]
  MFGE8 (100342934): milk fat globule-EGF factor 8 protein [K17253]
  100343142: receptor for advanced glycosylation end products [K19722]
  DUSP5 (100343162): dual specificity phosphatase 5 [K04459; EC 3.1.3.16, 3.1.3.48]
  VPS41 (100343722): vacuolar protein sorting-associated protein 41 homolog isoform X1 [K20184]
  MAPK13 (100344161): mitogen-activated protein kinase 13 [K04441; EC 2.7.11.24]
  ANO3 (100344207): anoctamin-3 isoform X1 [K19498]
  XKR7 (100344216): XK-related protein 4/6/7 [K26811]
  100344262: antizyme inhibitor 2 [K01581; EC 4.1.1.17]
  VPS33A (100344276): vacuolar protein sorting-associated protein 33A [K20182]
  VPS39 (100344431): vam6/Vps39-like protein isoform X1 [K20183]
  CEBPB (100344453): CCAAT/enhancer binding protein beta [K10048]
  DNMT3A (100344715): DNA methyltransferase 3 alpha [K17398; EC 2.1.1.37]
  DUSP7 (100344731): dual specificity phosphatase 7 [K04459; EC 3.1.3.16, 3.1.3.48]
  P2RY12 (100345006): P2Y purinoceptor 12 [K04298]
  ODC1 (100345035): ornithine decarboxylase 1 [K01581; EC 4.1.1.17]
  ATP11C (100346151): phospholipid-transporting ATPase IG isoform X3 [K26934; EC 7.6.2.1]
  CX3CL1 (100346186): C-X3-C motif chemokine ligand 1 [K05508]
  SLC66A1 (100346214): lysosomal amino acid transporter 1 homolog [K23678]
  XKR6 (100346779): XK-related protein 4/6/7 [K26811]
  STAB1 (100346795): stabilin-1 [K19020]
  VPS8 (100346898): vacuolar protein sorting-associated protein 8 homolog isoform X1 [K20178]
  NFATC4 (100347003): nuclear factor of activated T-cells 4 [K17334]
  MAPK1 (100347345): mitogen-activated protein kinase 1 [K04371; EC 2.7.11.24]
  PTK2 (100347455): protein tyrosine kinase 2 [K05725; EC 2.7.10.2]
  RAB5C (100348021): RAB5C, member RAS oncogene family [K07889]
  100348135: LOW QUALITY PROTEIN: cytochrome b-c1 complex subunit Rieske, mitochondrial-like [K00411; EC 7.1.1.8]
  RAB5B (100348306): RAB5B, member RAS oncogene family [K07888]
  SLC16A1 (100348331): solute carrier family 16 member 1 [K08179]
  XKR9 (100348469): XK-related protein 9 [K26814]
  MAPK3 (100348561): mitogen-activated protein kinase 3 [K04371; EC 2.7.11.24]
  PTPN6 (100348648): protein tyrosine phosphatase, non-receptor type 6 [K05697; EC 3.1.3.48]
  SIRT1 (100349271): sirtuin 1 [K11411; EC 2.3.1.286]
  TIMD4 (100349647): T-cell immunoglobulin and mucin domain-containing protein 4 [K26936]
  HAVCR2 (100350151): hepatitis A virus cellular receptor 2 [K20414]
  CDC50B (100350199): cell cycle control protein 50 [K26935]
  100350239: signal-regulatory protein beta-1 [K06551]
  100350311: carnitine O-palmitoyltransferase 1 [K08765; EC 2.3.1.21]
  BCAR1 (100350323): BCAR1, Cas family scaffolding protein [K05726]
  CALR (100350417): calreticulin [K08057]
  THBS1 (100350430): thrombospondin 1 [K16857]
  100350480: signal-regulatory protein beta-1 isoform X2 [K06551]
  MAPK12 (100350614): mitogen-activated protein kinase 12 [K04441; EC 2.7.11.24]
  CDC50A (100350655): cell cycle control protein 50 [K26935]
  100350716: carnitine O-palmitoyltransferase 1 [K08765; EC 2.3.1.21]
  UQCRFS1 (100350787): cytochrome b-c1 complex subunit Rieske [K00411; EC 7.1.1.8]
  RAB5A (100350923): RAB5A, member RAS oncogene family [K07887]
  100350986: ras-related protein Rab-7a-like [K07897; EC 3.6.5.2]
  100351485: tyrosine-protein phosphatase non-receptor type substrate 1 isoform X1 [K06551]
  DUSP4 (100351542): dual specificity phosphatase 4 [K04459; EC 3.1.3.16, 3.1.3.48]
  CREB1 (100351999): cAMP responsive element binding protein 1 [K05870]
  ELMO1 (100352081): engulfment and cell motility protein 1 [K12366]
  100352301: transforming growth factor beta-1 [K13375]
  NFATC1 (100352378): nuclear factor of activated T-cells 1 [K04446]
  NR1H3 (100352900): oxysterols receptor LXR-alpha [K08536]
  100353038: cell cycle control protein 50 [K26935]
  CPT1B (100353138): carnitine palmitoyltransferase 1B [K19523; EC 2.3.1.21]
  MERTK (100353244): tyrosine-protein kinase Mer [K05117; EC 2.7.10.1]
  ITGB5 (100353546): integrin subunit beta 5 [K06588]
  DUSP2 (100353754): dual specificity phosphatase 2 [K04459; EC 3.1.3.16, 3.1.3.48]
  NFATC2 (100353824): nuclear factor of activated T-cells 2 [K17332]
  VPS18 (100353953): vacuolar protein sorting-associated protein 18 homolog [K20181]
  VPS16 (100354017): vacuolar protein sorting-associated protein 16 homolog isoform X1 [K20180]
  XKR8 (100354544): XK-related protein 8 [K26813]
  ATP2A3 (100354976): ATPase sarcoplasmic/endoplasmic reticulum Ca2+ transporting 3 [K05853; EC 7.2.2.10]
  ATP8A1 (100355104): phospholipid-transporting ATPase IA isoform X1 [K14802; EC 7.6.2.1]
  TGFBRAP1 (100355109): transforming growth factor-beta receptor-associated protein 1 [K20177]
  STAB2 (100355190): stabilin-2 isoform X1 [K19013]
  PLA2G15 (100355284): phospholipase A2 group XV [K06129; EC 3.1.1.5]
  EPOR (100355350): erythropoietin receptor [K05079]
  CD47 (100355470): leukocyte surface antigen CD47 isoform X1 [K06266]
  MEGF10 (100356355): multiple epidermal growth factor-like domains protein 10 isoform X2 [K24068]
  ABCA1 (100356765): ATP binding cassette subfamily [K05641]
  SCARF1 (100357603): scavenger receptor class F member 1 [K24318]
  PECAM1 (100357605): platelet endothelial cell adhesion molecule isoform X1 [K06471]
  SPHK1 (100357790): sphingosine kinase 1 [K04718; EC 2.7.1.91]
  100358094: phospholipid-transporting ATPase IB [K14802; EC 7.6.2.1]
  JAK2 (100358134): Janus kinase 2 [K04447; EC 2.7.10.2]
  PANX1 (100358139): pannexin 1 [K03443]
  DUSP8 (100358230): dual specificity protein phosphatase 8 [K04459; EC 3.1.3.16, 3.1.3.48]
  VPS11 (100358481): vacuolar protein sorting-associated protein 11 homolog isoform X1 [K20179]
  P2RY6 (100358580): pyrimidinergic receptor P2Y6 [K04272]
  XKR4 (100358767): XK-related protein 4/6/7 [K26811]
  AXL (100358828): tyrosine-protein kinase receptor UFO isoform X1 [K05115; EC 2.7.10.1]
  ATP8A2 (100358874): phospholipid-transporting ATPase IB isoform X4 [K14802; EC 7.6.2.1]
  P2RY2 (103344944): purinergic receptor P2Y2 [K04269]
  103345448: transforming growth factor beta-1 [K13375]
  RAB17 (103345753): ras-related protein Rab-17 [K07909]
  MAPK11 (103346035): mitogen-activated protein kinase 11 [K04441; EC 2.7.11.24]
  SPHK2 (103346370): sphingosine kinase 2 [K04718; EC 2.7.1.91]
  103346593: carnitine O-palmitoyltransferase 1, liver isoform isoform X1 [K08765; EC 2.3.1.21]
  HAVCR1 (103347939): hepatitis A virus cellular receptor 1 isoform X1 [K20413]
  DUSP16 (103348976): dual specificity phosphatase 16 [K04459; EC 3.1.3.16, 3.1.3.48]
  103350560: leukocyte surface antigen CD47 isoform X2 [K06266]
  RAB7B (103350994): ras-related protein Rab-7b [K07898]
  C1QB (127482788): complement C1q subcomponent subunit B-like [K03987]
  127487421: ras-related protein Rab-5B [K07888]
  127489461: LOW QUALITY PROTEIN: dual specificity mitogen-activated protein kinase kinase 1-like [K04368; EC 2.7.12.2]
  127490931: 85/88 kDa calcium-independent phospholipase A2-like [K16343; EC 3.1.1.4]
  127493058: receptor for advanced glycosylation end products [K19722]

Compounds on the reference map, across all species
ATP; NAD+; S-Adenosyl-L-methionine; D-Glucose; L-Arginine; L-Methionine; UTP; L-Ornithine; Putrescine; Fatty acid; (S)-Lactate; Cholesterol; Prostaglandin E2; Cholesterol ester; Phosphatidylserine; 1-Acyl-sn-glycero-3-phosphocholine; Sphingosine 1-phosphate; Lipoxin A4; 25-Hydroxycholesterol; Cholest-5-ene-3beta,26-diol; Resolvin D1

Related pathways
  Glycolysis / Gluconeogenesis; Autophagy - animal; Phagosome

References
  Doran AC et al. Efferocytosis in health and disease. Nat Rev Immunol 20:254-267 (2020) doi:10.1038/s41577-019-0240-6
  Zhang J et al. Mechanisms of efferocytosis in determining inflammation resolution: Therapeutic potential and the association with cardiovascular disease. Br J Pharmacol 179:5151-5171 (2022) doi:10.1111/bph.15939
  Kawano M and Nagata S. Efferocytosis and autoimmune disease. Int Immunol 30:551-558 (2018) doi:10.1093/intimm/dxy055
  Mehrotra P and Ravichandran KS. Drugging the efferocytosis process: concepts and opportunities. Nat Rev Drug Discov 21:601-620 (2022) doi:10.1038/s41573-022-00470-y
  Park SY and Kim IS. Engulfment signals and the phagocytic machinery for apoptotic cell clearance. Exp Mol Med 49:e331 (2017) doi:10.1038/emm.2017.52
  Kojima Y et al. The Role of Efferocytosis in Atherosclerosis. Circulation 135:476-489 (2017) doi:10.1161/CIRCULATIONAHA.116.025684
